One subsystem of EMBL GEMs Kribbella catacumbae DSM 19601, a genome-scale metabolic model of Kribbella catacumbae DSM 19601: 19 reactions and 29 genes.
The model file names no subsystems; reactions are grouped by the subsystem or pathway that their identifiers have in BiGG, VMH, KEGG or MetaCyc, so a group may be only a fragment of its pathway.

1. 3-deoxy-D-arabino-heptulosonate 7-phosphate synthetase, EC 2.5.1.54
   D-Erythrose 4-phosphate + H2O + Phosphoenolpyruvate => 2-Dehydro-3-deoxy-D-arabino-heptonate 7-phosphate + Phosphate  (cytosol)
   Genes: WP_020387690.1 or WP_020390353.1

2. 3-dehydroquinate synthase, EC 4.2.3.4
   2-Dehydro-3-deoxy-D-arabino-heptonate 7-phosphate => 3-Dehydroquinate + Phosphate  (cytosol)
   Genes: WP_020389870.1 or WP_083933452.1

3. 3-dehydroquinate dehydratase, irreversible, EC 4.2.1.10
   3-Dehydroquinate => 3-Dehydroshikimate + H2O  (cytosol)
   Genes: WP_020390663.1

4. Shikimate dehydrogenase, EC 1.1.1.282
   3-Dehydroshikimate + H+ + NADPH <=> NADP+ + Shikimate  (cytosol)
   Genes: WP_040454728.1

5. Shikimate kinase, EC 2.7.1.71
   ATP + Shikimate => ADP + H+ + Shikimate 5-phosphate  (cytosol)
   Genes: WP_020387544.1

6. 3-phosphoshikimate 1-carboxyvinyltransferase, EC 2.5.1.19
   Phosphoenolpyruvate + Shikimate 5-phosphate <=> 5-O-(1-Carboxyvinyl)-3-phosphoshikimate + Phosphate  (cytosol)
   Genes: WP_020384863.1 or WP_020389508.1

7. Chorismate synthase, EC 4.2.3.5
   5-O-(1-Carboxyvinyl)-3-phosphoshikimate => Chorismate + Phosphate  (cytosol)
   Genes: WP_020387543.1

8. Anthranilate synthase, EC 4.1.3.27
   Chorismate + L-Glutamine => Anthranilate + L-Glutamate + H+ + Pyruvate  (cytosol)
   Genes: WP_020388801.1 or WP_020392482.1

9. Anthranilate phosphoribosyltransferase, EC 2.4.2.18
   Anthranilate + 5-Phospho-alpha-D-ribose 1-diphosphate => Diphosphate + N-(5-Phospho-D-ribosyl)anthranilate  (cytosol)
   Genes: WP_020390393.1

10. Phosphoribosylanthranilate isomerase (irreversible), EC 5.3.1.24
   N-(5-Phospho-D-ribosyl)anthranilate => 1-(2-Carboxyphenylamino)-1-deoxy-D-ribulose 5-phosphate  (cytosol)
   Genes: WP_083933401.1

11. Indole-3-glycerol-phosphate synthase, EC 4.1.1.48
   1-(2-Carboxyphenylamino)-1-deoxy-D-ribulose 5-phosphate + H+ => C'-(3-Indolyl)-glycerol 3-phosphate + CO2 + H2O  (cytosol)
   Genes: WP_020388804.1

12. Tryptophan synthase (indoleglycerol phosphate), EC 4.2.1.20
   C'-(3-Indolyl)-glycerol 3-phosphate + L-Serine => Glyceraldehyde 3-phosphate + H2O + L-Tryptophan  (cytosol)
   Genes: WP_020388805.1 and WP_020388806.1

13. Tryptophan synthase (indoleglycerol phosphate), EC 4.2.1.20
   C'-(3-Indolyl)-glycerol 3-phosphate => Glyceraldehyde 3-phosphate + Indole  (cytosol)
   Genes: WP_020388805.1 and WP_020388806.1

14. Tryptophan synthase (indole), EC 4.2.1.20
   Indole + L-Serine => H2O + L-Tryptophan  (cytosol)
   Genes: WP_020388152.1 or (WP_020388805.1 and WP_020388806.1)

15. Phenylalanine transaminase, EC 2.6.1.9
   2-Oxoglutarate + L-Phenylalanine <=> L-Glutamate + Phenylpyruvate  (cytosol)
   Genes: WP_020386636.1 or WP_020386736.1 or WP_020387185.1 or WP_020388356.1 or WP_020390029.1 or WP_020390087.1 or WP_020392583.1 or WP_040454896.1

16. Tyrosine transaminase, EC 2.6.1.1, 2.6.1.5, 2.6.1.57
   2-Oxoglutarate + L-Tyrosine <=> 3-(4-Hydroxyphenyl)pyruvate + L-Glutamate  (cytosol)
   Genes: WP_020386636.1 or WP_020387185.1 or WP_020388356.1 or WP_020390029.1 or WP_040454896.1

17. Chorismate mutase, EC 5.4.99.5
   Chorismate => Prephenate  (cytosol)
   Genes: WP_020384864.1 or WP_085955528.1

18. Prephenate dehydrogenase, EC 1.3.1.12
   NAD+ + Prephenate => 3-(4-Hydroxyphenyl)pyruvate + CO2 + NADH  (cytosol)
   Genes: WP_020384863.1 or WP_085955528.1

19. Prephenate dehydratase, EC 4.2.1.91
   H+ + Prephenate => CO2 + H2O + Phenylpyruvate  (cytosol)
   Genes: WP_020388381.1

Genes: WP_020390393.1, WP_020388801.1, WP_020392482.1, WP_020384864.1, WP_085955528.1, WP_020387543.1, WP_020387690.1, WP_020390353.1, WP_020389870.1, WP_083933452.1, WP_020390663.1, WP_020388804.1, WP_020386636.1, WP_020386736.1, WP_020387185.1, WP_020388356.1, WP_020390029.1, WP_020390087.1, WP_020392583.1, WP_040454896.1, WP_020384863.1, WP_020388381.1, WP_083933401.1, WP_020389508.1, WP_040454728.1, WP_020387544.1, WP_020388805.1, WP_020388806.1, WP_020388152.1

Subsystem: Tyrosine, Tryptophan, and Phenylalanine Metabolism